Calvin cycle in Brevundimonas vancanneytii

Class: Carbohydrate biosynthesis. Proteins placed by automatic annotation (unreviewed entries).

Member: fructose-bisphosphate aldolase (EC 4.1.2.13). Genes: fda (NCTC9239_00755, A0A4P1JZH3)
  beta-D-fructose 1,6-bisphosphate = D-glyceraldehyde 3-phosphate + dihydroxyacetone phosphate [RHEA:14729]
